# Protein biosynthesis > mRNA quality control > NMD Nonsense-Mediated Decay > effector protein (SMG7)

Organism: Medicago truncatula
Source: MapMan bin assignment (PLAZA 5.0)

Genes assigned to this bin (2):
- Medtr0175s0030
- Medtr5g089510

Identifier: 17.3.2.6
Parent bin: Protein biosynthesis > mRNA quality control > NMD Nonsense-Mediated Decay
